Pathway: Fatty acid biosynthesis - Agromyces larvae
KEGG pathway alav00061
Organism: Agromyces larvae (Prokaryotes > Bacteria > Actinomycetota > Agromyces)
Projected from a reference pathway through KEGG orthologs, so not all of it need apply to this organism.
Class: Metabolism > Lipid metabolism

Fatty acid biosynthesis, initiation (module M00082, partly present)
1. Acetyl-CoA <=> Malonyl-CoA. ATP + Acetyl-CoA + HCO3- <=> ADP + Orthophosphate + Malonyl-CoA (R00742, EC 6.4.1.2). Catalysed by acetyl-CoA/propionyl-CoA/long-chain acyl-CoA carboxylase, biotin carboxylase, biotin carboxyl carrier protein: MTO99_01330.
2. Malonyl-CoA => Malonyl-[acyl-carrier protein]. Malonyl-CoA + Acyl-carrier protein <=> CoA + Malonyl-[acyl-carrier protein] (R01626, EC 2.3.1.39). Catalysed by [acyl-carrier-protein] S-malonyltransferase: MTO99_04310.
3. From the substrate of step 1: Acetyl-CoA => Acetyl-[acyl-carrier protein]. Reaction R01624. No gene is listed for this step.
4. Acetyl-[acyl-carrier protein] + Malonyl-[acyl-carrier protein] => Acetoacetyl-[acp]. Acetyl-[acyl-carrier protein] + Malonyl-[acyl-carrier protein] <=> Acetoacetyl-[acp] + CO2 + Acyl-carrier protein (R04355, EC 2.3.1.179). Catalysed by 3-oxoacyl-[acyl-carrier-protein] synthase II: MTO99_04295.
* Alternative to steps 3-4: Acetyl-CoA + Malonyl-[acyl-carrier protein] => Acetoacetyl-[acp]. Acetyl-CoA + Malonyl-[acyl-carrier protein] <=> Acetoacetyl-[acp] + CoA + CO2 (R10707, EC 2.3.1.180). Catalysed by 3-oxoacyl-[acyl-carrier-protein] synthase III: MTO99_04305.

Further reactions
* Acetoacetyl-[acp] <=> (3R)-3-Hydroxybutanoyl-[acyl-carrier protein]. (3R)-3-Hydroxybutanoyl-[acyl-carrier protein] + NADP+ <=> Acetoacetyl-[acp] + NADPH + H+ (R04533, EC 1.1.1.100). Catalysed by 3-oxoacyl-[acyl-carrier protein] reductase: MTO99_04800, MTO99_04905, fabG (MTO99_11510).
* Butyryl-[acp] + Malonyl-[acyl-carrier protein] => 3-Oxohexanoyl-[acp]. Butyryl-[acp] + Malonyl-[acyl-carrier protein] <=> 3-Oxohexanoyl-[acp] + CO2 + Acyl-carrier protein (R04952, EC 2.3.1.179). Catalysed by 3-oxoacyl-[acyl-carrier-protein] synthase II: MTO99_04295.
* 3-Oxohexanoyl-[acp] <=> (3R)-3-Hydroxyhexanoyl-[acyl-carrier protein]. (3R)-3-Hydroxyhexanoyl-[acyl-carrier protein] + NADP+ <=> 3-Oxohexanoyl-[acp] + NADPH + H+ (R04953, EC 1.1.1.100). Catalysed by 3-oxoacyl-[acyl-carrier protein] reductase: MTO99_04800, MTO99_04905, fabG.
* Hexanoyl-[acp] + Malonyl-[acyl-carrier protein] => 3-Oxooctanoyl-[acp]. Hexanoyl-[acp] + Malonyl-[acyl-carrier protein] <=> 3-Oxooctanoyl-[acp] + CO2 + Acyl-carrier protein (R04957, EC 2.3.1.179). Catalysed by 3-oxoacyl-[acyl-carrier-protein] synthase II: MTO99_04295.
* 3-Oxooctanoyl-[acp] <=> (3R)-3-Hydroxyoctanoyl-[acyl-carrier protein]. (3R)-3-Hydroxyoctanoyl-[acyl-carrier protein] + NADP+ <=> 3-Oxooctanoyl-[acp] + NADPH + H+ (R04536, EC 1.1.1.100). Catalysed by 3-oxoacyl-[acyl-carrier protein] reductase: MTO99_04800, MTO99_04905, fabG.
* Octanoyl-[acp] + Malonyl-[acyl-carrier protein] => 3-Oxodecanoyl-[acp]. Octanoyl-[acp] + Malonyl-[acyl-carrier protein] <=> 3-Oxodecanoyl-[acp] + CO2 + Acyl-carrier protein (R04960, EC 2.3.1.179). Catalysed by 3-oxoacyl-[acyl-carrier-protein] synthase II: MTO99_04295.
* 3-Oxodecanoyl-[acp] <=> (3R)-3-Hydroxydecanoyl-[acyl-carrier protein]. (3R)-3-Hydroxydecanoyl-[acyl-carrier protein] + NADP+ <=> 3-Oxodecanoyl-[acp] + NADPH (R04534, EC 1.1.1.100). Catalysed by 3-oxoacyl-[acyl-carrier protein] reductase: MTO99_04800, MTO99_04905, fabG.
* Decanoyl-[acp] + Malonyl-[acyl-carrier protein] => 3-Oxododecanoyl-[acp]. Decanoyl-[acp] + Malonyl-[acyl-carrier protein] <=> 3-Oxododecanoyl-[acp] + CO2 + Acyl-carrier protein (R04963, EC 2.3.1.179). Catalysed by 3-oxoacyl-[acyl-carrier-protein] synthase II: MTO99_04295.
* 3-Oxododecanoyl-[acp] <=> (3R)-3-Hydroxydodecanoyl-[acyl-carrier protein]. (3R)-3-Hydroxydodecanoyl-[acyl-carrier protein] + NADP+ <=> 3-Oxododecanoyl-[acp] + NADPH + H+ (R04964, EC 1.1.1.100). Catalysed by 3-oxoacyl-[acyl-carrier protein] reductase: MTO99_04800, MTO99_04905, fabG.
* Dodecanoyl-[acyl-carrier protein] + Malonyl-[acyl-carrier protein] => 3-Oxotetradecanoyl-[acp]. Dodecanoyl-[acyl-carrier protein] + Malonyl-[acyl-carrier protein] <=> 3-Oxotetradecanoyl-[acp] + CO2 + Acyl-carrier protein (R04726, EC 2.3.1.179). Catalysed by 3-oxoacyl-[acyl-carrier-protein] synthase II: MTO99_04295.
* 3-Oxotetradecanoyl-[acp] <=> (3R)-3-Hydroxytetradecanoyl-[acyl-carrier protein]. (3R)-3-Hydroxytetradecanoyl-[acyl-carrier protein] + NADP+ <=> 3-Oxotetradecanoyl-[acp] + NADPH + H+ (R04566, EC 1.1.1.100). Catalysed by 3-oxoacyl-[acyl-carrier protein] reductase: MTO99_04800, MTO99_04905, fabG.
* Tetradecanoyl-[acp] + Malonyl-[acyl-carrier protein] => 3-Oxohexadecanoyl-[acp]. Tetradecanoyl-[acp] + Malonyl-[acyl-carrier protein] <=> 3-Oxohexadecanoyl-[acp] + CO2 + Acyl-carrier protein (R04968, EC 2.3.1.179). Catalysed by 3-oxoacyl-[acyl-carrier-protein] synthase II: MTO99_04295.
* 3-Oxohexadecanoyl-[acp] <=> (3R)-3-Hydroxypalmitoyl-[acyl-carrier protein]. (3R)-3-Hydroxypalmitoyl-[acyl-carrier protein] + NADP+ <=> 3-Oxohexadecanoyl-[acp] + NADPH + H+ (R04543, EC 1.1.1.100). Catalysed by 3-oxoacyl-[acyl-carrier protein] reductase: MTO99_04800, MTO99_04905, fabG.
* Hexadecanoic acid => Palmitoyl-CoA. ATP + Hexadecanoic acid + CoA <=> AMP + Palmitoyl-CoA + Diphosphate (R01280, EC 6.2.1.3). Catalysed by long-chain-fatty-acid---CoA ligase: MTO99_03470, MTO99_08490, MTO99_11630.
* Acyl-[acyl-carrier protein] + Malonyl-[acyl-carrier protein] => 3-Oxoacyl-[acyl-carrier protein]. Acyl-[acyl-carrier protein] + Malonyl-[acyl-carrier protein] <=> 3-Oxoacyl-[acyl-carrier protein] + CO2 + Acyl-carrier protein (R02768, EC 2.3.1.179). Catalysed by 3-oxoacyl-[acyl-carrier-protein] synthase II: MTO99_04295.
* 3-Oxoacyl-[acyl-carrier protein] <=> (3R)-3-Hydroxyacyl-[acyl-carrier protein]. (3R)-3-Hydroxyacyl-[acyl-carrier protein] + NADP+ <=> 3-Oxoacyl-[acyl-carrier protein] + NADPH + H+ (R02767, EC 1.1.1.100). Catalysed by 3-oxoacyl-[acyl-carrier protein] reductase: MTO99_04800, MTO99_04905, fabG.
* Hexadecanoyl-[acp] + Malonyl-[acyl-carrier protein] => 3-Oxostearoyl-[acp]. Hexadecanoyl-[acp] + Malonyl-[acyl-carrier protein] <=> 3-Oxostearoyl-[acp] + Acyl-carrier protein + CO2 (R07762, EC 2.3.1.179). Catalysed by 3-oxoacyl-[acyl-carrier-protein] synthase II: MTO99_04295.
* 3-Oxostearoyl-[acp] <=> (3R)-3-Hydroxyoctadecanoyl-[acyl-carrier protein]. 3-Oxostearoyl-[acp] + NADPH + H+ <=> (3R)-3-Hydroxyoctadecanoyl-[acyl-carrier protein] + NADP+ (R07763, EC 1.1.1.100). Catalysed by 3-oxoacyl-[acyl-carrier protein] reductase: MTO99_04800, MTO99_04905, fabG.
* Long-chain fatty acid => Long-chain acyl-CoA. ATP + Long-chain fatty acid + CoA <=> AMP + Diphosphate + Long-chain acyl-CoA (R00390, EC 6.2.1.3). Catalysed by long-chain-fatty-acid---CoA ligase: MTO99_03470, MTO99_08490, MTO99_11630.

Other genes on the map
* MTO99_04300: acyl carrier protein [K02078]

Modules complete in this genome
* beta-Oxidation, acyl-CoA synthesis (M00086)
